Riboflavin/FAD biosynthesis in Sarcina JB2

Genome GCF_015708635.1 (Clostridia); 7 of 12 orthologous groups present.

- ribA, GTP cyclohydrolase II (COG0807; EC 3.5.4.25): HH195_RS01080 (WP_196371264.1, 399 aa)
  GTP + 4 H2O = 2,5-diamino-6-hydroxy-4-(5-phosphoribosylamino)-pyrimidine + formate + 2 phosphate + 3 H(+)
- RibD1, Diaminohydroxyphosphoribosylaminopyrimidine deaminase (COG0117; EC 3.5.4.26): HH195_RS01070 (WP_196371262.1, 361 aa)
  2,5-diamino-6-hydroxy-4-(5-phosphoribosylamino)-pyrimidine + H2O + H(+) = 5-amino-6-(5-phospho-D-ribosylamino)uracil + NH4(+)
- RibD2, 5-amino-6-(5-phosphoribosylamino)uracil reductase (COG1985; EC 1.1.1.193): HH195_RS01070 (WP_196371262.1, 361 aa)
  5-amino-6-(5-phospho-D-ribitylamino)uracil + NADP(+) = 5-amino-6-(5-phospho-D-ribosylamino)uracil + NADPH + H(+)
- RibB, 3,4-dihydroxy-2-butanone 4-phosphate synthase (COG0108; EC 4.1.99.12): HH195_RS01080 (WP_196371264.1, 399 aa)
  D-ribulose 5-phosphate = (2S)-2-hydroxy-3-oxobutyl phosphate + formate + H(+)
- RibE, 6,7-dimethyl-8-ribityllumazine synthase (COG0054; EC 2.5.1.78): HH195_RS01085 (WP_055259798.1, 154 aa)
  (2S)-2-hydroxy-3-oxobutyl phosphate + 5-amino-6-(D-ribitylamino)uracil = 6,7-dimethyl-8-(1-D-ribityl)lumazine + phosphate + 2 H2O + H(+)
- RibC, Riboflavin synthase (COG0307; EC 2.5.1.9): HH195_RS01075 (WP_196371263.1, 215 aa)
  2 6,7-dimethyl-8-(1-D-ribityl)lumazine + H(+) = 5-amino-6-(D-ribitylamino)uracil + riboflavin
- RibF1, FAD synthase (COG0196; EC 2.7.7.2): HH195_RS06705 (WP_196370376.1, 309 aa)
  FMN + ATP + H(+) = FAD + diphosphate
Not found in this genome: gch3 (COG2429), ArfB (COG1402), RibCA (COG1731), RifK (COG1339), RibL (COG0615)
